Organism: Streptomyces zinciresistens K42. Proteins placed by automatic annotation (unreviewed entries).

Member: glutathione gamma-glutamate hydrolase (EC 3.4.19.13); gamma-glutamyltransferase (EC 2.3.2.2). Genes: SZN_27731 (G2GJ56)
  an S-substituted glutathione + H2O = an S-substituted L-cysteinylglycine + L-glutamate [RHEA:59468]
  an N-terminal (5-L-glutamyl)-[peptide] + an alpha-amino acid = 5-L-glutamyl amino acid + an N-terminal L-alpha-aminoacyl-[peptide] [RHEA:23904]
  glutathione + H2O = L-cysteinylglycine + L-glutamate [RHEA:28807]

Pathway: glutathione metabolism (sulfur metabolism) in Streptomyces zinciresistens K42.
